Solute transport > primary active transport
Zea mays, MapMan bin assignment (PLAZA 5.0)

Identifier: 24.1
Parent bin: Solute transport
Child terms with annotated genes: Solute transport > primary active transport > V-type ATPase complex (42); Solute transport > primary active transport > P-type ATPase superfamily (80); Solute transport > primary active transport > ABC superfamily (105); Solute transport > primary active transport > VHP PPase family (9)

Solute transport > primary active transport > V-type ATPase complex (42):
- LOC100192065 (uncharacterized LOC100192065)
- LOC100193359 (uncharacterized LOC100193359)
- LOC100273246 (vacuolar ATP synthase subunit C)
- LOC100273417 (V-type proton ATPase subunit E3)
- LOC100274416 (uncharacterized LOC100274416)
- LOC100276400 (Vacuolar ATPase assembly integral membrane protein VMA21-like domain)
- LOC100278829 (Vacuolar ATPase assembly integral membrane protein VMA21-like domain)
- LOC100280083 (uncharacterized LOC100280083)
- LOC100280574 (vacuolar ATPase subunit H protein)
- LOC100280656 (vacuolar ATP synthase 16 kDa proteolipid subunit)
- LOC100281241 (uncharacterized LOC100281241)
- LOC100282032 (vacuolar ATP synthase 16 kDa proteolipid subunit)
- LOC100282544 (vacuolar ATP synthase subunit G)
- LOC100282598 (vacuolar ATP synthase subunit B)
- LOC100282817 (vacuolar ATP synthase 16 kDa proteolipid subunit)
- LOC100283102 (vacuolar ATP synthase subunit F)
- LOC100283291 (vacuolar ATP synthase 21 kDa proteolipid subunit)
- LOC100283330 (uncharacterized LOC100283330)
- LOC100283470 (vacuolar ATP synthase subunit F)
- LOC100283904 (uncharacterized LOC100283904)
- LOC100285771 (uncharacterized LOC100285771)
- LOC100286306 (vacuolar ATP synthase subunit B)
- LOC100381766 (vacuolar proton ATPase a3)
- LOC103626681 (V-type proton ATPase catalytic subunit A-like)
- LOC103636525 (V-type proton ATPase subunit a1)
- LOC103639351 (V-type proton ATPase subunit a3)
- LOC103647744 (probable V-type proton ATPase subunit H)
- LOC103651402 (V-type proton ATPase subunit E-like)
- LOC542327 (vacuolar proton pump 3)
- LOC542441 (V-type proton ATPase 16 kDa proteolipid subunit)
- Zm00001eb124050
- Zm00001eb169250
- Zm00001eb196860
- Zm00001eb223010
- Zm00001eb269510
- Zm00001eb281540
- Zm00001eb341690
- Zm00001eb357360
- Zm00001eb413480
- Zm00001eb414980
- Zm00001eb416860
- Zm00001eb442460

Solute transport > primary active transport > P-type ATPase superfamily (80):
LOC100191729, LOC100192002, LOC100193072, LOC100193152, LOC100216710, LOC100273403, LOC100273554, LOC100274413, LOC100280401, LOC100282354, LOC100283092, LOC100284477, LOC100304270, LOC100381420, LOC100381708, LOC100383137, LOC100383276, LOC100383364, LOC100383411, LOC100383860, LOC100383904, LOC100383926, LOC100384483, LOC100501149, LOC100501185,
LOC100501310, LOC100501494, LOC100502175, LOC100502231, LOC103626217, LOC103626686, LOC103626849, LOC103628328, LOC103629310, LOC103629702, LOC103630019, LOC103630548, LOC103630585, LOC103631301, LOC103631462, LOC103632953, LOC103632998, LOC103633369, LOC103635679, LOC103635958, LOC103636305, LOC103638375, LOC103638467, LOC103638716, LOC103639290,
LOC103640187, LOC103640509, LOC103640660, LOC103641553, LOC103641566, LOC103642035, LOC103643332, LOC103643580, LOC103643958, LOC103645972, LOC103646092, LOC103647209, LOC103647210, LOC103650024, LOC103650775, LOC103654328, LOC103654477, LOC542048, LOC542052, LOC542303, Zm00001eb011190, Zm00001eb015510, Zm00001eb015520, Zm00001eb184960, Zm00001eb270710,
Zm00001eb290790, Zm00001eb319170, Zm00001eb420550, Zm00001eb431150, Zm00001eb431770

Solute transport > primary active transport > ABC superfamily (105):
- LOC118476244 (ATP-binding cassette sub-family G member 8)
- LOC103636062 (ABC transporter G family member 37)
- LOC100286184 (ATPase, coupled to transmembrane movement of substances)
- LOC100384030 (glossy13)
- LOC103645864 (ABC transporter B family member 19)
- LOC103636060 (ABC transporter G family member 36)
- LOC103635286 (ABC transporter B family member 11)
- LOC103654425 (ABC transporter G family member 45)
- Zm00001eb037470
- LOC109941983 (ABC transporter C family member 3)
- LOC100194100 (ABC transporter G family member 24)
- LOC103650065 (ABC transporter B family member 21)
- LOC100285409 (ATP-binding cassette sub-family B member 10)
- LOC103646769 (ABC transporter G family member 25)
- LOC103642112 (ABC transporter B family member 19-like)
- LOC103654853 (putative multidrug resistance protein)
- LOC103646012 (putative ABC transporter C family member 15)
- LOC100273600 (uncharacterized LOC100273600)
- LOC103648828 (ABC transporter C family member 4)
- LOC100274125 (uncharacterized LOC100274125)
- LOC103644583 (ABC transporter B family member 20)
- LOC109941151 (ABC transporter C family member 3-like)
- LOC103646496 (ABC transporter B family member 29, chloroplastic)
- LOC100384044 (uncharacterized LOC100384044)
- LOC103646334 (ABC transporter G family member 51)
- LOC103646847 (ABC transporter B family member 19)
- Zm00001eb044810
- LOC100285145 (ABC transporter-like protein)
- LOC100279509 (uncharacterized LOC100279509)
- LOC100285631 (ABC-2 type transporter family protein)
- LOC103627118 (ABC transporter A family member 8)
- LOC103629823 (ABC transporter G family member 42)
- LOC103651302 (ABC transporter B family member 5)
- LOC100383831 (uncharacterized LOC100383831)
- LOC100281598 (ATPase, coupled to transmembrane movement of substances)
- LOC100285138 (uncharacterized LOC100285138)
- LOC100382746 (uncharacterized LOC100382746)
- LOC100279858 (uncharacterized LOC100279858)
- LOC100194270 (uncharacterized LOC100194270)
- LOC112163603 (uncharacterized LOC112163603)
- LOC103635287 (ABC transporter B family member 11)
- LOC103650860 (ABC transporter B family member 26, chloroplastic)
- LOC100280733 (ATP-binding cassette sub-family G member 2)
- LOC103635032 (ABC transporter G family member 48)
- LOC100278788 (ABC transporter G family member 16)
- LOC103641492 (ABC transporter G family member 48)
- LOC103641772 (ABC transporter B family member 15)
- LOC100501068 (uncharacterized LOC100501068)
- LOC100281487 (uncharacterized LOC100281487)
- LOC100384206 (uncharacterized LOC100384206)
- LOC100216600 (uncharacterized LOC100216600)
- LOC103645927 (ABC transporter C family member 2)
- LOC103638587 (ABC transporter G family member 42)
- LOC103651638 (ABC transporter B family member 11)
- LOC103647342 (ABC transporter B family member 21)
- Zm00001eb205350
- Zm00001eb416190
- Zm00001eb065380
- LOC100501607 (ABC transporter G family member 16)
- LOC100502226 (uncharacterized LOC100502226)
- LOC103652783 (ABC transporter G family member 39)
- LOC100194127 (uncharacterized LOC100194127)
- LOC103627277 (putative multidrug resistance protein)
- LOC103636522 (ABC transporter G family member 16)
- LOC103640746 (ABC transporter G family member 41)
- LOC103632317 (ABC transporter B family member 28)
- LOC103636202 (ABC transporter B family member 4)
- LOC103643524 (ABC transporter G family member 25)
- LOC103635154 (ABC transporter C family member 14)
- LOC103637972 (ABC transporter C family member 13)
- LOC103627899 (ABC transporter G family member 28)
- Zm00001eb428300
- LOC100280909 (uncharacterized LOC100280909)
- LOC103629799 (ABC transporter A family member 5)
- LOC103642016 (ABC transporter C family member 10)
- LOC103654816 (ABC transporter G family member 39)
- LOC103632635 (ABC transporter A family member 7)
- LOC100384057 (PGP1)
- LOC103632597 (ABC transporter G family member 53)
- LOC103632221 (ABC transporter G family member 11)
- LOC103633239 (ABC transporter G family member 43)
- LOC100281707 (ATPase, coupled to transmembrane movement of substances)
- LOC100274005 (uncharacterized LOC100274005)
- LOC100125659 (ABC transporter C family MRP4)
- LOC103651606 (ABC transporter G family member 10)
- LOC100383541 (uncharacterized LOC100383541)
- Zm00001eb308800
- LOC103634613 (ABC transporter B family member 25, mitochondrial)
- Zm00001eb308910
- Zm00001eb314440
- LOC103651251 (ABC transporter G family member 38)
- Zm00001eb308790
- LOC103650682 (ABC transporter B family member 20)
- LOC103652531 (ABC transporter B family member 9)
- LOC103627122 (ABC transporter A family member 10)
- LOC100381832 (ABC transporter C family member 4)
- LOC100281534 (ABC transporter G family member 10)
- LOC100191944 (uncharacterized LOC100191944)
- LOC118476746 (putative ABC transporter B family member 8)
- LOC103652678 (ABC transporter G family member 11)
- LOC103651594 (ABC transporter G family member 37)
- LOC103638541 (ABC transporter G family member 28)
- LOC542680 (uncharacterized LOC542680)
- LOC103632890 (ABC transporter G family member 11)
- LOC103653413 (ABC transporter A family member 7)

Solute transport > primary active transport > VHP PPase family (9):
LOC100126542, LOC103654862, LOC100382506, LOC542328, LOC103635138, LOC100280334, LOC100286099, LOC103650470, LOC101027208
